Cell cycle organisation > cell cycle control > cyclin-dependent regulation > cyclin-dependent protein kinase complex > catalytic component CDKB
Davidia involucrata, MapMan bin assignment (PLAZA 5.0)

Identifier: 13.1.1.2.2
Parent bin: Cell cycle organisation > cell cycle control > cyclin-dependent regulation > cyclin-dependent protein kinase complex

Genes assigned to this bin (2):
- Dinv05505
- Dinv23335
